MPO
Organism: Homo sapiens
Modification: phosphorylation
Evidence: text mining, prediction, high-throughput screens or automatic expansion of pathway diagrams; not curated as such by hand; the effect may be indirect
Protein name: Myeloperoxidase

Proteins and sites reported downstream:
NOS3: Ser1179 [REACH; PMID 33539947]
PXN: Tyr118 [REACH, Sparser; PMID 23059132]